Gluconeogenesis in Pseudosporangium ferrugineum

Class: Carbohydrate biosynthesis. Proteins placed by automatic annotation (unreviewed entries).

Member: phosphoenolpyruvate carboxykinase (GTP) (EC 4.1.1.32). Genes: pckG (CLV70_108117, A0A2T0S4H9)
  oxaloacetate + GTP = phosphoenolpyruvate + GDP + CO2 [RHEA:10388]
Member: fructose-bisphosphatase (EC 3.1.3.11). Genes: CLV70_108103 (A0A2T0S4E8)
  beta-D-fructose 1,6-bisphosphate + H2O = beta-D-fructose 6-phosphate + phosphate [RHEA:11064]
Member: glucose-6-phosphate isomerase (EC 5.3.1.9). Genes: pgi (CLV70_101571, A0A2T0SJ16)
  alpha-D-glucose 6-phosphate = beta-D-fructose 6-phosphate [RHEA:11816]
Member: triose-phosphate isomerase (EC 5.3.1.1). Genes: tpiA (CLV70_105139, A0A2T0S9A3)
  D-glyceraldehyde 3-phosphate = dihydroxyacetone phosphate [RHEA:18585]
